Phosphatidylcholine biosynthesis in Pachycephala philippinensis

Class: Phospholipid metabolism. Proteins placed by automatic annotation (unreviewed entries).

Sub-pathway: phosphatidylcholine from phosphocholine
Step 1 of 2: choline-phosphate cytidylyltransferase (EC 2.7.7.15). Genes: Pcyt1a (PACPHI_R03070, A0A7K9P1W5), Pcyt1b (PACPHI_R11137, A0A7K9Q2I2)
  phosphocholine + CTP + H(+) = CDP-choline + diphosphate [RHEA:18997]

Not placed at a step:
Member. Genes: Pemt (PACPHI_R10692, A0A7K9PBA8)
  1,2-di-(9Z,12Z-octadecadienoyl)-sn-glycero-3-phospho-N-methylethanolamine + S-adenosyl-L-methionine = 1,2-di-(9Z,12Z-octadecadienoyl)-sn-glycero-3-phospho-N,N-dimethylethanolamine + S-adenosyl-L-homocysteine + H(+) [RHEA:70743]
  1,2-di-(9Z,12Z,15Z-octadecatrienoyl)-sn-glycero-3-phospho-N,N-dimethylethanolamine + S-adenosyl-L-methionine = 1,2-di-(9Z,12Z,15Z-octadecatrienoyl)-sn-glycero-3-phosphocholine + S-adenosyl-L-homocysteine + H(+) [RHEA:70759]
  1,2-di-(9Z,12Z-octadecadienoyl)-sn-glycero-3-phosphoethanolamine + S-adenosyl-L-methionine = 1,2-di-(9Z,12Z-octadecadienoyl)-sn-glycero-3-phospho-N-methylethanolamine + S-adenosyl-L-homocysteine + H(+) [RHEA:70739]
  1-hexadecanoyl-2-(4Z,7Z,10Z,13Z,16Z,19Z-docosahexaenoyl)-sn-glycero-3-phospho-N-methylethanolamine + S-adenosyl-L-methionine = 1-hexadecanoyl-2-(4Z,7Z,10Z,13Z,16Z,19Z-docosahexaenoyl)-sn-glycero-3-phospho-N,N-dimethylethanolamine + S-adenosyl-L-homocysteine + H(+) [RHEA:70767]
  1-hexadecanoyl-2-(4Z,7Z,10Z,13Z,16Z,19Z-docosahexaenoyl)-sn-glycero-3-phosphoethanolamine + S-adenosyl-L-methionine = 1-hexadecanoyl-2-(4Z,7Z,10Z,13Z,16Z,19Z-docosahexaenoyl)-sn-glycero-3-phospho-N-methylethanolamine + S-adenosyl-L-homocysteine + H(+) [RHEA:70763]
  1,2-di-(9Z,12Z-octadecadienoyl)-sn-glycero-3-phospho-N,N-dimethylethanolamine + S-adenosyl-L-methionine = 1,2-di-(9Z,12Z-octadecadienoyl)-sn-glycero-3-phosphocholine + S-adenosyl-L-homocysteine + H(+) [RHEA:70747]
  1,2-di-(9Z-octadecenoyl)-sn-glycero-3-phospho-N-methylethanolamine + S-adenosyl-L-methionine = 1,2-di-(9Z-octadecenoyl)-sn-glycero-3-phospho-N,N-dimethylethanolamine + S-adenosyl-L-homocysteine + H(+) [RHEA:46112]
  1,2-di-(9Z,12Z,15Z-octadecatrienoyl)-sn-glycero-3-phospho-N-methylethanolamine + S-adenosyl-L-methionine = 1,2-di-(9Z,12Z,15Z-octadecatrienoyl)-sn-glycero-3-phospho-N,N-dimethylethanolamine + S-adenosyl-L-homocysteine + H(+) [RHEA:70755]
  1,2-di-(9Z-octadecenoyl)-sn-glycero-3-phospho-N,N-dimethylethanolamine + S-adenosyl-L-methionine = 1,2-di-(9Z-octadecenoyl)-sn-glycero-3-phosphocholine + S-adenosyl-L-homocysteine + H(+) [RHEA:70623]
  1,2-di-(9Z,12Z,15Z-octadecatrienoyl)-sn-glycero-3-phosphoethanolamine + S-adenosyl-L-methionine = 1,2-di-(9Z,12Z,15Z-octadecatrienoyl)-sn-glycero-3-phospho-N-methylethanolamine + S-adenosyl-L-homocysteine + H(+) [RHEA:70751]
  1,2-di-(9Z-octadecenoyl)-sn-glycero-3-phosphoethanolamine + S-adenosyl-L-methionine = 1,2-di-(9Z-octadecenoyl)-sn-glycero-3-phospho-N-methylethanolamine + S-adenosyl-L-homocysteine + H(+) [RHEA:70619]
  1-hexadecanoyl-2-(4Z,7Z,10Z,13Z,16Z,19Z-docosahexaenoyl)-sn-glycero-3-phospho-N,N-dimethylethanolamine + S-adenosyl-L-methionine = 1-hexadecanoyl-2-(4Z,7Z,10Z,13Z,16Z,19Z-docosahexaenoyl)-sn-glycero-3-phosphocholine + S-adenosyl-L-homocysteine + H(+) [RHEA:70771]
